Upstream protein: Ncoa2
Organism: Rattus norvegicus (translated from human by orthology)
Modification: phosphorylation
Evidence: text mining, prediction, high-throughput screens or automatic expansion of pathway diagrams; not curated as such by hand; the effect may be indirect

Proteins and sites reported downstream:
Ncoa2: Ser487 [Sparser; PMID 33593309]